(S)-allantoin degradation in Dictyobacter vulcani

Class: Nitrogen metabolism. Proteins placed by automatic annotation (unreviewed entries).

Sub-pathway: allantoate from (S)-allantoin
Step 1 of 1: allantoinase (EC 3.5.2.5). Genes: allB (KDW_44920, A0A5J4KUZ9)
  (S)-allantoin + H2O = allantoate + H(+) [RHEA:17029]
